Hypericibacter-adhaerens (paromita98/RECONSTRUCTION-OF-GENOME-SCALE-METABOLIC-MODEL): 3-chlorocatechol degradation II (ortho)
Organism: Hypericibacter adhaerens
3 reactions.

1. 3-oxoadipate:NAD+ oxidoreductase, EC 1.3.1.32
   H+ + NADH + Maleylacetate -> NAD + 3-Oxoadipate  (cytosol)
   KEGG R02988; MetaNetX MNXR107871

2. 3-oxoadipate:NADP+ oxidoreductase, EC 1.3.1.32
   H+ + NADPH + Maleylacetate -> NADP + 3-Oxoadipate  (cytosol)
   KEGG R02989; MetaNetX MNXR107872

3. maleylacetate reductase, EC 1.3.1.32
   H+ + NADH + 5-Methylmaleylacetate -> NAD + 2-Methyl-3-oxoadipate  (cytosol)